Siroheme biosynthesis in Afipia carboxidovorans OM5

Class: Porphyrin-containing compound metabolism. Proteins placed by automatic annotation (unreviewed entries).

Sub-pathway: sirohydrochlorin from precorrin-2
Step 1 of 1: precorrin-2 dehydrogenase (EC 1.3.1.76). Genes: cysG2 (OCA5_c12430, B6JE50), cysG1 (OCA5_c07330, B6JJ97)
  precorrin-2 + NAD(+) = sirohydrochlorin + NADH + 2 H(+) [RHEA:15613]
